Trehalose biosynthesis in Streptomyces aquilus

Class: Glycan biosynthesis. Proteins placed by automatic annotation (unreviewed entries).

Member: trehalose-phosphatase (EC 3.1.3.12). Genes: otsB (EJC51_22870, A0A3S9I2S7)
  alpha,alpha-trehalose 6-phosphate + H2O = alpha,alpha-trehalose + phosphate [RHEA:23420]
Other members. Genes: treZ (EJC51_36485, A0A3S9I9P5)
